EMBL GEMs Ruegeria conchae TW15: Transport, Outer Membrane
Organism: Ruegeria conchae TW15
20 reactions and 7 genes.
The model file names no subsystems; reactions are grouped by the subsystem or pathway that their identifiers have in BiGG, VMH, KEGG or MetaCyc, so a group may be only a fragment of its pathway.

- 2-Dehydro-D-gluconate [extracellular space] <=> 2-Dehydro-D-gluconate [periplasm]. Ketogluconate transport via diffusion  extracellular to periplasm, no gene assigned.
- 3,4-Dihydroxybenzoate [extracellular space] <=> 3,4-Dihydroxybenzoate [periplasm]. 3,4DHBZt2, no gene assigned.
- 3-Methylbutanoic acid [extracellular space] <=> 3-Methylbutanoic acid [periplasm]. 3-methylbutanoic acid transport via diffusion (extracellular to periplasm), encoded by WP_010443415.1 or WP_010443420.1.
- 3-Oxoadipate [extracellular space] <=> 3-Oxoadipate [periplasm]. 3OXOADPt LPAREN ex RPAREN, no gene assigned.
- 4-Hydroxybenzaldehyde [extracellular space] <=> 4-Hydroxybenzaldehyde [periplasm]. 4-hydroxybenzaldehyde transport via diffusion (extracellular to periplasm), encoded by WP_010443415.1 or WP_010443420.1.
- 4-Hydroxybenzoate [extracellular space] <=> 4-Hydroxybenzoate [periplasm]. 4-Hydroxybenzoate transport (extracellular), encoded by WP_010443415.1 or WP_010443420.1.
- Arsenate [extracellular space] <=> Arsenate [periplasm]. Arsenate transporter (extracellular to periplasm), encoded by WP_010443415.1 or WP_010443420.1.
- Benzaldehyde [periplasm] <=> Benzaldehyde [extracellular space]. Benzaldehyde transport via diffusion (Extra-organism to periplasm), encoded by WP_010443415.1 or WP_010443420.1.
- Fe-enterobactin [extracellular space] + H+ [periplasm] => H+ [cytosol] + Fe-enterobactin [periplasm]. Fe-enterobactin transport via ton system (extracellular), no gene assigned.
- Guanine [extracellular space] <=> Guanine [periplasm]. Guanine transport via diffusion (extracellular to periplasm), encoded by WP_010443415.1 or WP_010443420.1.
- 4-Hydroxyphenylacetate [extracellular space] <=> 4-Hydroxyphenylacetate [periplasm]. 4-hydroxyphenylacetate transport via diffusion (extracellular to periplasm), encoded by WP_029621693.1.
- KDO(2)-lipid IV(A) [periplasm] => KDO(2)-lipid IV(A) [extracellular space]. KDO(2)-lipid IV A transport via vector (periplasm to extracellular), no gene assigned.
- Oxalate [extracellular space] <=> Oxalate [periplasm]. Oxalate:Formate antiporter (extracellular to periplasm), encoded by WP_010443415.1 or WP_010443420.1.
- H+ [periplasm] + Salmochelin-S4-Fe-III [extracellular space] => H+ [cytosol] + Salmochelin-S4-Fe-III [periplasm]. Salmochelin S4 Fe III transport via ton system extracellular, no gene assigned.
- Toluene [extracellular space] <=> Toluene [periplasm]. Toluene  outer membrane porin transport, encoded by WP_010443415.1 or WP_010443420.1.
- Vanillate [extracellular space] <=> Vanillate [periplasm]. Vanillate transport via diffusion  extracellular to periplasm, no gene assigned.
- Novobiocin [extracellular space] <=> Novobiocin [periplasm]. Novobiocin transport via diffusion (extracellular to periplasm), spontaneous (no gene).
- H+ [periplasm] + Novobiocin [periplasm] => H+ [cytosol] + Novobiocin [extracellular space]. Novobiocin transport via TolC system, encoded by (WP_010439027.1 and WP_010439549.1 and WP_050806484.1) or (WP_010439027.1 and WP_010443274.1 and WP_050806484.1).
- Rifampin [extracellular space] <=> Rifampin [periplasm]. Rifampin transport via diffusion (extracellular to periplasm), spontaneous (no gene).
- H+ [periplasm] + Rifampin [periplasm] => H+ [cytosol] + Rifampin [extracellular space]. Rifampin transport via TolC system, encoded by (WP_010439027.1 and WP_010439549.1 and WP_050806484.1) or (WP_010439027.1 and WP_010443274.1 and WP_050806484.1).

Genes: WP_010443415.1, WP_010443420.1, WP_029621693.1, WP_010439027.1, WP_010439549.1, WP_050806484.1, WP_010443274.1